MapMan bin: Protein biosynthesis > organelle machinery > plastidial ribosome > plastidial ribosome-associated proteins
Species: Lupinus albus
Database: MapMan bin assignment (PLAZA 5.0)
Identifier: 17.7.2.3
Parent bin: Protein biosynthesis > organelle machinery > plastidial ribosome
Child terms with annotated genes: Protein biosynthesis > organelle machinery > plastidial ribosome > plastidial ribosome-associated proteins > hibernation-promoting factor (PSRP1) (1); Protein biosynthesis > organelle machinery > plastidial ribosome > plastidial ribosome-associated proteins > ribosome biogenesis factor (PAC) (1); Protein biosynthesis > organelle machinery > plastidial ribosome > plastidial ribosome-associated proteins > ribosome biogenesis factor (CRASS) (1); Protein biosynthesis > organelle machinery > plastidial ribosome > plastidial ribosome-associated proteins > ribosome biogenesis factor (RsgA) (1); Protein biosynthesis > organelle machinery > plastidial ribosome > plastidial ribosome-associated proteins > ribosome biogenesis factor (CGL20) (1); Protein biosynthesis > organelle machinery > plastidial ribosome > plastidial ribosome-associated proteins > ribosome biogenesis factor (RBF1) (1)

Protein biosynthesis > organelle machinery > plastidial ribosome > plastidial ribosome-associated proteins > hibernation-promoting factor (PSRP1) (1):
- Lalb_Chr08g0239611

Protein biosynthesis > organelle machinery > plastidial ribosome > plastidial ribosome-associated proteins > ribosome biogenesis factor (PAC) (1):
Lalb_Chr21g0306561

Protein biosynthesis > organelle machinery > plastidial ribosome > plastidial ribosome-associated proteins > ribosome biogenesis factor (CRASS) (1):
- Lalb_Chr21g0319321

Protein biosynthesis > organelle machinery > plastidial ribosome > plastidial ribosome-associated proteins > ribosome biogenesis factor (RsgA) (1):
- Lalb_Chr11g0075741

Protein biosynthesis > organelle machinery > plastidial ribosome > plastidial ribosome-associated proteins > ribosome biogenesis factor (CGL20) (1):
Lalb_Chr22g0351311

Protein biosynthesis > organelle machinery > plastidial ribosome > plastidial ribosome-associated proteins > ribosome biogenesis factor (RBF1) (1):
Lalb_Chr16g0391381
